Type VII secretion system in Pseudoclostridium thermosuccinogenes DSM 5807

Genome GCF_002896855.1 (Clostridia); 1 of 11 orthologous groups present.

- EccA, AAA family ATPase, includes type VII secretion system ATPase EccA (COG1223): CDO33_RS17545 (WP_103082638.1, 334 aa)
Not found in this genome: EccB (COG6049), EccC (COG6062), EccE (COG6050), EspE (COG6052), EspF (COG6053), EspG (COG6054), EspH (COG6055), EspJ (COG6056), EspK (COG6057), EssA (COG6051)
